Membrane Lipid Metabolism in Hymenobacter swuensis DY53
Subsystem of EMBL GEMs Hymenobacter swuensis DY53, a genome-scale metabolic model of Hymenobacter swuensis DY53. It holds 51 reactions and 27 genes.
The model file names no subsystems; reactions are grouped by the subsystem or pathway that their identifiers have in BiGG, VMH, KEGG or MetaCyc, so a group may be only a fragment of its pathway.

1. Acyl-CoA dehydrogenase (butanoyl-CoA) (ACOAD1f), EC 1.3.99.3
   Butanoyl-CoA + FAD <-> Crotonoyl-CoA + FADH2  (cytosol)
   Genes: WP_044003935.1

2. 3-hydroxyacyl-CoA dehydratase (3-hydroxybutanoyl-CoA) (ECOAH1), EC 4.2.1.55
   (S)-3-Hydroxybutanoyl-CoA <-> Crotonoyl-CoA + H2O  (cytosol)
   Genes: WP_044003368.1 or WP_081768295.1

3. Acyl-CoA dehydrogenase (hexanoyl-CoA) (ACOAD2f), EC 1.3.99.3
   FAD + Hexanoyl-CoA (n-C6:0CoA) <-> FADH2 + Trans-Hex-2-enoyl-CoA  (cytosol)
   Genes: WP_044003935.1

4. 3-hydroxyacyl-CoA dehydratase (3-hydroxyhexanoyl-CoA) (ECOAH2), EC 4.2.1.74
   (S)-3-Hydroxyhexanoyl-CoA <-> H2O + Trans-Hex-2-enoyl-CoA  (cytosol)
   Genes: WP_044003368.1 or WP_081768295.1

5. Acyl-CoA dehydrogenase (octanoyl-CoA) (ACOAD3f), EC 1.3.99.3
   FAD + Octanoyl-CoA (n-C8:0CoA) <-> FADH2 + Trans-Oct-2-enoyl-CoA  (cytosol)
   Genes: WP_044003935.1

6. 3-hydroxyacyl-CoA dehydratase (3-hydroxyoctanoyl-CoA) (ECOAH3), EC 4.2.1.74
   (S)-3-Hydroxyoctanoyl-CoA <-> H2O + Trans-Oct-2-enoyl-CoA  (cytosol)
   Genes: WP_044003368.1 or WP_081768295.1

7. Acyl-CoA dehydrogenase (decanoyl-CoA) (ACOAD4f), EC 1.3.99.3
   Decanoyl-CoA (n-C10:0CoA) + FAD <-> Trans-Dec-2-enoyl-CoA + FADH2  (cytosol)
   Genes: WP_044003935.1

8. 3-hydroxyacyl-CoA dehydratase (3-hydroxydecanoyl-CoA) (ECOAH4), EC 4.2.1.74
   (S)-3-Hydroxydecanoyl-CoA <-> Trans-Dec-2-enoyl-CoA + H2O  (cytosol)
   Genes: WP_044003368.1 or WP_081768295.1

9. Acyl-CoA dehydrogenase (dodecanoyl-CoA) (ACOAD5f), EC 1.3.99.3
   Dodecanoyl-CoA (n-C12:0CoA) + FAD -> Trans-Dodec-2-enoyl-CoA + FADH2  (cytosol)
   Genes: WP_044003935.1

10. 3-hydroxyacyl-CoA dehydratase (3-hydroxydodecanoyl-CoA) (ECOAH5), EC 4.2.1.74
   (S)-3-Hydroxydodecanoyl-CoA <-> Trans-Dodec-2-enoyl-CoA + H2O  (cytosol)
   Genes: WP_044003368.1 or WP_081768295.1

11. Acyl-CoA dehydrogenase (tetradecanoyl-CoA) (ACOAD6f), EC 1.3.99.3
   FAD + Tetradecanoyl-CoA (n-C14:0CoA) <-> FADH2 + Trans-Tetradec-2-enoyl-CoA  (cytosol)
   Genes: WP_044003935.1

12. 3-cis-2-trans-enoyl-CoA isomerase (CTECOAI6), EC 5.3.3.8
   Tetradecenoyl-CoA (n-C14:1CoA) <-> Trans-Tetradec-2-enoyl-CoA  (cytosol)
   Genes: WP_044003368.1 or WP_081768596.1

13. 3-hydroxyacyl-CoA dehydratase (3-hydroxytetradecanoyl-CoA) (ECOAH6), EC 4.2.1.74
   (S)-3-Hydroxytetradecanoyl-CoA <-> H2O + Trans-Tetradec-2-enoyl-CoA  (cytosol)
   Genes: WP_044003368.1 or WP_081768295.1

14. Acyl-CoA dehydrogenase (octadecanoyl-CoA) (ACOAD8f)
   FAD + Stearoyl-CoA (n-C18:0CoA) <-> FADH2 + Trans-Octadec-2-enoyl-CoA  (cytosol)
   Genes: WP_044003935.1

15. 3-cis-2-trans-enoyl-CoA isomerase (CTECOAI8), EC 5.3.3.8
   Octadecenoyl-CoA (n-C18:1CoA) <-> Trans-Octadec-2-enoyl-CoA  (cytosol)
   Genes: WP_044003368.1 or WP_081768596.1

16. 3-hydroxyacyl-CoA dehydratase (3-hydroxyoctadecanoyl-CoA) (ECOAH8), EC 4.2.1.134
   (S)-3-Hydroxyoctadecanoyl-CoA <-> H2O + Trans-Octadec-2-enoyl-CoA  (cytosol)
   Genes: WP_044003368.1

17. 3-cis-2-trans-enoyl-CoA isomerase (CTECOAI7), EC 5.3.3.8
   Hexadecenoyl-CoA (n-C16:1CoA) <-> Trans-Hexadec-2-enoyl-CoA  (cytosol)
   Genes: WP_044003368.1 or WP_081768596.1

18. Acyl-CoA dehydrogenase (hexadecanoyl-CoA) (ACOAD7f), EC 1.3.99.3
   FAD + Palmitoyl-CoA (n-C16:0CoA) <-> FADH2 + Trans-Hexadec-2-enoyl-CoA  (cytosol)
   Genes: WP_044003935.1

19. 3-hydroxyacyl-CoA dehydratase (3-hydroxyhexadecanoyl-CoA) (ECOAH7), EC 4.2.1.74
   (S)-3-Hydroxyhexadecanoyl-CoA <-> H2O + Trans-Hexadec-2-enoyl-CoA  (cytosol)
   Genes: WP_044003368.1 or WP_081768295.1

20. Acetyl-CoA C-acetyltransferase (ACACT1r), EC 2.3.1.9
   2 Acetyl-CoA <-> Acetoacetyl-CoA + CoA  (cytosol)
   Genes: WP_044001578.1 or WP_044004763.1

21. 3-hydroxyacyl-CoA dehydrogenase (acetoacetyl-CoA) (HACD1), EC 1.1.1.35
   Acetoacetyl-CoA + H+ + NADH <-> (S)-3-Hydroxybutanoyl-CoA + NAD+  (cytosol)
   Genes: WP_044002028.1

22. 3-hydroxyacyl-CoA dehydrogenase (acetoacetyl-CoA) (HACD1i), EC 1.1.1.35
   (S)-3-Hydroxybutanoyl-CoA + NAD+ -> Acetoacetyl-CoA + H+ + NADH  (cytosol)
   Genes: WP_081768596.1

23. Acetyl-CoA C-acyltransferase (butanoyl-CoA) (r) (ACACT2r), EC 2.3.1.9
   Acetyl-CoA + Butanoyl-CoA <-> 3-Oxohexanoyl-CoA + CoA  (cytosol)
   Genes: WP_044000819.1

24. 3-hydroxyacyl-CoA dehydrogenase (3-oxohexanoyl-CoA) (HACD2), EC 1.1.1.35
   3-Oxohexanoyl-CoA + H+ + NADH <-> (S)-3-Hydroxyhexanoyl-CoA + NAD+  (cytosol)
   Genes: WP_044000817.1 or WP_044002028.1

25. 3-hydroxyacyl-CoA dehydrogenase (3-oxohexanoyl-CoA) (HACD2i), EC 1.1.1.35
   (S)-3-Hydroxyhexanoyl-CoA + NAD+ -> 3-Oxohexanoyl-CoA + H+ + NADH  (cytosol)
   Genes: WP_081768596.1

26. Acetyl-CoA C-acyltransferase (hexanoyl-CoA) (r) (ACACT3r), EC 2.3.1.9
   Acetyl-CoA + Hexanoyl-CoA (n-C6:0CoA) <-> 3-Oxooctanoyl-CoA + CoA  (cytosol)
   Genes: WP_044000819.1

27. 3-hydroxyacyl-CoA dehydrogenase (3-oxooctanoyl-CoA) (HACD3), EC 1.1.1.35
   3-Oxooctanoyl-CoA + H+ + NADH <-> (S)-3-Hydroxyoctanoyl-CoA + NAD+  (cytosol)
   Genes: WP_044000817.1 or WP_044002028.1

28. 3-hydroxyacyl-CoA dehydrogenase (3-oxooctanoyl-CoA) (HACD3i), EC 1.1.1.35
   (S)-3-Hydroxyoctanoyl-CoA + NAD+ -> 3-Oxooctanoyl-CoA + H+ + NADH  (cytosol)
   Genes: WP_081768596.1

29. Acetyl-CoA C-acyltransferase (octanoyl-CoA) (r) (ACACT4r), EC 2.3.1.9
   Acetyl-CoA + Octanoyl-CoA (n-C8:0CoA) <-> 3-Oxodecanoyl-CoA + CoA  (cytosol)
   Genes: WP_044000819.1

30. 3-hydroxyacyl-CoA dehydrogenase (3-oxodecanoyl-CoA) (HACD4), EC 1.1.1.35
   3-Oxodecanoyl-CoA + H+ + NADH <-> (S)-3-Hydroxydecanoyl-CoA + NAD+  (cytosol)
   Genes: WP_044000817.1 or WP_044002028.1

31. 3-hydroxyacyl-CoA dehydrogenase (3-oxodecanoyl-CoA) (HACD4i), EC 1.1.1.35
   (S)-3-Hydroxydecanoyl-CoA + NAD+ -> 3-Oxodecanoyl-CoA + H+ + NADH  (cytosol)
   Genes: WP_081768596.1

32. Acetyl-CoA C-acyltransferase (tetradecanoyl-CoA) (r) (ACACT7r), EC 2.3.1.9
   Acetyl-CoA + Tetradecanoyl-CoA (n-C14:0CoA) <-> 3-Oxohexadecanoyl-CoA + CoA  (cytosol)
   Genes: WP_044000819.1

33. 3-hydroxyacyl-CoA dehydrogenase (3-oxohexadecanoyl-CoA) (HACD7), EC 1.1.1.35
   3-Oxohexadecanoyl-CoA + H+ + NADH <-> (S)-3-Hydroxyhexadecanoyl-CoA + NAD+  (cytosol)
   Genes: WP_044000817.1 or WP_044002028.1

34. 3-hydroxyacyl-CoA dehydrogenase (3-oxohexadecanoyl-CoA) (HACD7i), EC 1.1.1.35
   (S)-3-Hydroxyhexadecanoyl-CoA + NAD+ -> 3-Oxohexadecanoyl-CoA + H+ + NADH  (cytosol)
   Genes: WP_081768596.1

35. Acetyl-CoA acyltransferase (hexadecanoyl-CoA), (r) (ACACT8r)
   3-Oxooctadecanoyl-CoA + CoA <-> Acetyl-CoA + Palmitoyl-CoA (n-C16:0CoA)  (cytosol)

36. Acetyl-CoA carboxylase (ACCOAC), EC 6.4.1.2
   Acetyl-CoA + ATP + Bicarbonate -> ADP + H+ + Malonyl-CoA + Phosphate  (cytosol)
   Genes: (WP_044001213.1 and WP_044003271.1) or (WP_044002301.1 and WP_044002436.1 and WP_044002437.1 and WP_044003012.1)

37. Malonyl-CoA-ACP transacylase (MCOATA), EC 2.3.1.86
   Acyl carrier protein + Malonyl-CoA <-> CoA + Malonyl-[acyl-carrier protein]  (cytosol)
   Genes: WP_044001410.1 or (WP_019948606.1 and WP_044001410.1)

38. Fatty acid biosynthesis (n-C14:1) (C141SN)
   Acetoacetyl-ACP + 16 H+ + 5 Malonyl-[acyl-carrier protein] + 11 NADPH -> 5 Acyl carrier protein + 5 CO2 + 6 H2O + 11 NADP+ + Cis-tetradec-7-enoyl-[acyl-carrier protein] (n-C14:1)  (cytosol)

39. Acetyl-CoA ACP transacylase (ACOATA), EC 2.3.1.86
   Acyl carrier protein + Acetyl-CoA <-> Acetyl-ACP + CoA  (cytosol)
   Genes: WP_044000696.1 or WP_044001083.1 or WP_044002023.1 or WP_044002434.1 or WP_044002718.1 or WP_052346279.1 or (WP_019948606.1 and WP_044002023.1)

40. Beta-ketoacyl-ACP synthase (KAS14), EC 2.3.1.86
   Acetyl-ACP + H+ + Malonyl-[acyl-carrier protein] -> Acyl carrier protein + Acetoacetyl-ACP + CO2  (cytosol)
   Genes: WP_044000696.1 or WP_044001083.1 or WP_044002434.1 or WP_052346279.1 or (WP_044001083.1 and WP_044002718.1)

41. Beta-ketoacyl-ACP synthase (2) (KAS15), EC 2.3.1.180
   Acetyl-CoA + H+ + Malonyl-[acyl-carrier protein] -> Acetoacetyl-ACP + CO2 + CoA  (cytosol)
   Genes: WP_044000696.1 or WP_044001083.1 or WP_044002023.1 or WP_044002434.1 or WP_052346279.1 or (WP_044001083.1 and WP_044002718.1)

42. 3-hydroxy-myristoyl-ACP synthesis (KAS16)
   Dodecanoyl-ACP (n-C12:0ACP) + 2 H+ + Malonyl-[acyl-carrier protein] + NADPH -> (R)-3-Hydroxytetradecanoyl-[acyl-carrier protein] + Acyl carrier protein + CO2 + NADP+  (cytosol)
   Genes: (WP_044001083.1 and WP_044001324.1) or (WP_044000324.1 and WP_044001083.1 and WP_044002718.1) or (WP_044001083.1 and WP_044001324.1 and WP_044002718.1) or (WP_044001083.1 and WP_044002194.1 and WP_044002718.1)

43. Malonyl-ACP decarboxylase (MACPD), EC 4.1.1.87
   H+ + Malonyl-[acyl-carrier protein] -> Acetyl-ACP + CO2  (cytosol)
   Genes: WP_044000696.1 or WP_044001083.1 or WP_044002434.1

44. CDP-Diacylglycerol pyrophostatase (Ecoli) (CDAPPA_EC)
   H2O + 0.02 CDPdiacylglycerol (E coli) -> CMP + 2 H+ + 0.02 Phosphatidate (E.coli)  (cytosol)

45. CDP-Diacylglycerol synthetase (Ecoli) (DASYN_EC)
   CTP + H+ + 0.02 Phosphatidate (E.coli) <-> Diphosphate + 0.02 CDPdiacylglycerol (E coli)  (cytosol)
   Genes: WP_081768619.1

46. 3-hydroxyacyl-CoA dehydrogenase (3-oxododecanoyl-CoA) (HACD5), EC 1.1.1.35
   3-Oxododecanoyl-CoA + H+ + NADH <-> (S)-3-Hydroxydodecanoyl-CoA + NAD+  (cytosol)
   Genes: WP_044000817.1 or WP_044002028.1

47. 3-hydroxyacyl-CoA dehydrogenase (3-oxododecanoyl-CoA) (HACD5i), EC 1.1.1.35
   (S)-3-Hydroxydodecanoyl-CoA + NAD+ -> 3-Oxododecanoyl-CoA + H+ + NADH  (cytosol)
   Genes: WP_081768596.1

48. 3-hydroxyacyl-CoA dehydrogenase (3-oxotetradecanoyl-CoA) (HACD6), EC 1.1.1.35
   3-Oxotetradecanoyl-CoA + H+ + NADH <-> (S)-3-Hydroxytetradecanoyl-CoA + NAD+  (cytosol)
   Genes: WP_044000817.1 or WP_044002028.1

49. 3-hydroxyacyl-CoA dehydrogenase (3-oxotetradecanoyl-CoA) (HACD6i), EC 1.1.1.35
   (S)-3-Hydroxytetradecanoyl-CoA + NAD+ -> 3-Oxotetradecanoyl-CoA + H+ + NADH  (cytosol)
   Genes: WP_081768596.1

50. 3-hydroxyacyl-CoA dehydrogenase (3-oxooctadecanoyl-CoA), peroxisomal (HACD8), EC 1.1.1.35
   3-Oxooctadecanoyl-CoA + H+ + NADH <-> (S)-3-Hydroxyoctadecanoyl-CoA + NAD+  (cytosol)
   Genes: WP_044002028.1

51. 3-hydroxyacyl-CoA dehydrogenase (3-oxooctadecanoyl-CoA) (HACD8i), EC 1.1.1.35
   (S)-3-Hydroxyoctadecanoyl-CoA + NAD+ -> 3-Oxooctadecanoyl-CoA + H+ + NADH  (cytosol)
   Genes: WP_081768596.1